AGORA2 Barnesiella intestinihominis ERR2221140: CoA synthesis
Organism: Barnesiella intestinihominis ERR2221140
10 reactions and 7 genes.

1. acyl-carrier protein synthase (ACPS1), EC 2.7.8.7
   apoprotein + Coenzyme A -> acyl carrier protein + proton + adenosine 3,5-bismonophosphate(4-)  (cytosol)

2. 3-methyl-2-oxobutanoate hydroxymethyltransferase (MOHMT), EC 2.1.2.11
   3-methyl-2-oxobutanoate + Water + 5,10-Methylenetetrahydrofolate -> 2-Dehydropantoate + 5,6,7,8-Tetrahydrofolate  (cytosol)
   Genes: ERR2221140.contigs.RAST.CDS.478

3. 2 dehydropantoate 2 reductase (DPRr), EC 1.1.1.169
   2-Dehydropantoate + proton + Nicotinamide adenine dinucleotide phosphate - reduced <-> Nicotinamide adenine dinucleotide phosphate + (R)-Pantoate  (cytosol)
   Genes: ERR2221140.contigs.RAST.CDS.2671

4. pantothenate synthase (PANTS), EC 6.3.2.1
   beta-alanine + ATP + (R)-Pantoate -> AMP + proton + (R)-Pantothenate + Diphosphate  (cytosol)
   Genes: ERR2221140.contigs.RAST.CDS.2981

5. Pantothenate Kinase (PNTK), EC 2.7.1.33
   ATP + (R)-Pantothenate -> D-4-Phosphopantothenate + ADP + proton  (cytosol)
   Genes: ERR2221140.contigs.RAST.CDS.81

6. Phosphopantothenate-Cysteine Ligase (PPNCL3), EC 6.3.2.-, 6.3.2.5
   D-4-Phosphopantothenate + ATP + L-cysteine -> N-((R)-4-Phosphopantothenoyl)-L-cysteine + AMP + proton + Diphosphate  (cytosol)
   Genes: ERR2221140.contigs.RAST.CDS.2179

7. Phosphopantothenoylcysteine Decarboxylase (PPCDC), EC 4.1.1.36
   N-((R)-4-Phosphopantothenoyl)-L-cysteine + proton -> Carbon dioxide + Pantetheine 4-phosphate  (cytosol)
   Genes: ERR2221140.contigs.RAST.CDS.2179 and ERR2221140.contigs.RAST.CDS.2179

8. Phosphopantetheine Adenylyltransferase (Ec 2.7.7.3) (PTPAT)
   ATP + proton + Pantetheine 4-phosphate -> Dephospho-CoA + Diphosphate  (cytosol)
   Genes: ERR2221140.contigs.RAST.CDS.420

9. Dephospho Coenzyme A Kinase (DPCOAK), EC 2.7.1.24
   ATP + Dephospho-CoA -> ADP + Coenzyme A + proton  (cytosol)
   Genes: ERR2221140.contigs.RAST.CDS.3052

10. (R)-4-Phosphopantothenate:L-Cysteine Ligase Ec:6.3.2.5 (r0671)
   D-4-Phosphopantothenate + CTP + L-cysteine -> N-((R)-4-Phosphopantothenoyl)-L-cysteine + CMP + proton + Diphosphate  (cytosol)
   Genes: ERR2221140.contigs.RAST.CDS.2179